Serotonin biosynthesis in Melanocharis versteri

Class: Aromatic compound metabolism. Proteins placed by automatic annotation (unreviewed entries).

Sub-pathway: serotonin from L-tryptophan
Step 1 of 2: tryptophan 5-monooxygenase (EC 1.14.16.4). Genes: Tph2 (MELVER_R06163, A0A7K7ZQY3)
  (6R)-L-erythro-5,6,7,8-tetrahydrobiopterin + L-tryptophan + O2 = 5-hydroxy-L-tryptophan + (4aS,6R)-4a-hydroxy-L-erythro-5,6,7,8-tetrahydrobiopterin [RHEA:16709]
